Phospholipid metabolism in Streptococcus pluranimalium

Class: Lipid metabolism. Proteins placed by automatic annotation (unreviewed entries).

Member: acyl phosphate:glycerol-3-phosphate acyltransferase (EC 2.3.1.275). Genes: plsY (C0J00_04615, A0A2L0D3Q1)
  an acyl phosphate + sn-glycerol 3-phosphate = a 1-acyl-sn-glycero-3-phosphate + phosphate [RHEA:34075]
Member: phosphate acyltransferase (EC 2.3.1.274). Genes: plsX (C0J00_00305, A0A2L0D1K8)
  a fatty acyl-[ACP] + phosphate = an acyl phosphate + holo-[ACP] [RHEA:42292]
